Organism: Tursiops truncatus. Proteins placed by automatic annotation (unreviewed entries).

Sub-pathway: N-acetylputrescine from putrescine
Step 1 of 1: diamine N-acetyltransferase (EC 2.3.1.57). Genes: SAT1 (A0A2U3V5F2)
  an alkane-alpha,omega-diamine + acetyl-CoA = an N-acetylalkane-alpha,omega-diamine + CoA + H(+) [RHEA:11116]
  spermidine + acetyl-CoA = N(1)-acetylspermidine + CoA + H(+) [RHEA:28150]
  spermine + acetyl-CoA = N(1)-acetylspermine + CoA + H(+) [RHEA:33099]

Pathway: putrescine degradation (amine and polyamine degradation) in Tursiops truncatus.
